Organism: Gonapodya prolifera JEL478. Proteins placed by automatic annotation (unreviewed entries).

Other members. Genes: M427DRAFT_137703 (A0A139A678)

Pathway: FMN biosynthesis (cofactor biosynthesis) in Gonapodya prolifera JEL478.
